Organism: Triticum turgidum
Source: MapMan bin assignment (PLAZA 5.0)

Genes assigned to this bin (5):
TRITD3Bv1G011590, TRITD1Bv1G047400, TRITD1Bv1G047460, TRITD1Av1G035440, TRITD1Av1G035420

MapMan bin: Protein homeostasis > ubiquitin-proteasome system > ubiquitin-fold protein conjugation > Cullin-based ubiquitylation complexes > SKP1-CUL1-FBX (SCF) E3 ubiquitin ligase complexes > scaffold component CUL1/CUL2
Identifier: 19.2.2.8.1.1
Parent bin: Protein homeostasis > ubiquitin-proteasome system > ubiquitin-fold protein conjugation > Cullin-based ubiquitylation complexes > SKP1-CUL1-FBX (SCF) E3 ubiquitin ligase complexes
